Coenzyme metabolism > chlorophyll metabolism > chlorophyll biosynthesis > magnesium-chelatase complex > accessory component GUN4
Musa acuminata, MapMan bin assignment (PLAZA 5.0)

Identifier: 7.13.1.1.4
Parent bin: Coenzyme metabolism > chlorophyll metabolism > chlorophyll biosynthesis > magnesium-chelatase complex

Genes assigned to this bin (2):
- Ma09_g02290
- Ma09_g20730
